# Wnt signaling pathway - Branchiostoma floridae (Florida lancelet)
KEGG pathway bfo04310
Organism: Branchiostoma floridae (Florida lancelet) (Eukaryotes > Animals > other Chordates > Cephalochordates)
The steps and any description are KEGG's general ones. This genome's genes are matched to them by orthology.
Class: Environmental Information Processing > Signal transduction

Wnt proteins are secreted morphogens that are required for basic developmental processes, such as cell-fate specification, progenitor-cell proliferation and the control of asymmetric cell division, in many different species and organs. There are at least three different Wnt pathways: the canonical pathway, the planar cell polarity (PCP) pathway and the Wnt/Ca2+ pathway. In the canonical Wnt pathway, the major effect of Wnt ligand binding to its receptor is the stabilization of cytoplasmic beta-catenin through inhibition of the bea-catenin degradation complex. Beta-catenin is then free to enter the nucleus and activate Wnt-regulated genes through its interaction with TCF (T-cell factor) family transcription factors and concomitant recruitment of coactivators. Planar cell polarity (PCP) signaling leads to the activation of the small GTPases RHOA (RAS homologue gene-family member A) and RAC1, which activate the stress kinase JNK (Jun N-terminal kinase) and ROCK (RHO-associated coiled-coil-containing protein kinase 1) and leads to remodelling of the cytoskeleton and changes in cell adhesion and motility. WNT-Ca2+ signalling is mediated through G proteins and phospholipases and leads to transient increases in cytoplasmic free calcium that subsequently activate the kinase PKC (protein kinase C) and CAMKII (calcium calmodulin mediated kinase II) and the phosphatase calcineurin.

Interactions and regulation (reference wiring, genes placed by orthology)
* 118410428 [RSPO2] inhibits 118426693 [ZNRF3].
* 118426693 [ZNRF3] inhibits 118423238 [FZD4] group (118423238 [FZD4], 118406142 [FZD5_8], 118405674 [FZD1_7], 118430907 [FZD1_7], 118422546 [FZD9_10]).
* 118423238 [FZD4] group acts indirectly on 118429980 [DVL].
* 118429980 [DVL] inhibits 118415612 [GSK3B].
* 118429980 [DVL] binds 118417117 [CSNK2A]/118420935 [CSNK2B].
* 118415612 [GSK3B] binds 118417441 [FRAT2].
* 118415612 [GSK3B] inhibits 118424134 [CTNNB1] by phosphorylation.
* 118417441 [FRAT2] binds 118429980 [DVL].
* 118424134 [CTNNB1] activates 118412533 [TCF7L2].
* 118412533 [TCF7L2] induces expression of 118409317 [MYC], 118431712 [JUN] and 118406671 [CCND2].
* 118415732 [PORCN] activates 118416575 [WNT2] group (118416575 [WNT2], 118405399 [WNT3], 118430603 [WNT4], 118415326 [WNT5], 118405738 [WNT6], 118408461 [WNT7], 118416551 [WNT7], 118411526 [WNT8], 118405794 [WNT9], 118405723 [WNT10], 118427476 [WNT11], 118415996 [WNT16], 118405857 [WNT1]).
* 118416575 [WNT2] group activates 118423238 [FZD4] group and 118403062 [LRP5_6] group (118403062 [LRP5_6], 118412841 [LRP5_6], 118409884 [LRP5_6], 118426980 [LRP5_6], 118427150 [LRP5_6], 118427485 [LRP5_6]).
* 118403062 [LRP5_6] group binds 118423238 [FZD4] group.
* 118403589 [NOTUM] group (118403589 [NOTUM], 118403603 [NOTUM], 118424552 [NOTUM], 118429465 [NOTUM], 118422875 [NOTUM], 118422876 [NOTUM], 118423060 [NOTUM], 118423150 [NOTUM], 118423151 [NOTUM]) inhibits 118416575 [WNT2] group.
* 118413466 [SFRP2]/118418916 [SFRP2]/118403366 [FRZB] inhibits 118416575 [WNT2] group and 118423238 [FZD4] group.
* 118431338 [PKA] binds 118418980 [PSEN1].
* 118431338 [PKA] inhibits 118415612 [GSK3B].
* 118431338 [PKA] phosphorylates 118424134 [CTNNB1].
* 118418980 [PSEN1] activates 118424134 [CTNNB1].
* 118413323 [CSNK1A] binds 118429299 [AXIN1] and 118424134 [CTNNB1].
* 118429299 [AXIN1] binds 118429980 [DVL], 118415612 [GSK3B], 118411611 [APC] and 118424134 [CTNNB1].
* 118411611 [APC] binds 118424134 [CTNNB1] and 118429980 [DVL].
* 118413524 [LZTS2] inhibits 118424134 [CTNNB1].
* 118423204 [MAP3K7] phosphorylates 118425717 [NLK].
* 118425717 [NLK] inhibits 118412533 [TCF7L2] by phosphorylation.
* 118410981 [SIRT1] inhibits 118424134 [CTNNB1].
* 118415874 [RUVBL1] binds 118412533 [TCF7L2] and 118424134 [CTNNB1].
* 118412430 [SMAD4] activates 118412533 [TCF7L2].
* 118419748 [EP300] binds 118412533 [TCF7L2].
* 118412133 [DKK1_2_4] inhibits 118403062 [LRP5_6] group.
* 118424403 [BAMBI] activates 118403062 [LRP5_6] group and 118423238 [FZD4] group by binding.
* 118424403 [BAMBI] activates 118429980 [DVL].
* 118417830 [APCDD1] inhibits 118416575 [WNT2] group and 118403062 [LRP5_6] group.
* 118417195 [NKD] activates 118429980 [DVL].
* 118417195 [NKD] inhibits 118429980 [DVL].
* 118429980 [DVL] acts indirectly on 118403242 [RAC1] group (118403242 [RAC1], 118423843 [RAC1], 118416533 [RAC1], 118416536 [RAC1], 118428683 [RAC1]).
* 118429980 [DVL] binds 118414043 [VANGL] and 118415221 [PRICKLE].
* 118415221 [PRICKLE] binds 118414043 [VANGL].
* 118403242 [RAC1] group activates 118411418 [JNK].
* 118411611 [APC] binds 118411438 [SKP1].
* 118411438 [SKP1] binds 118426882 [TBL1].
* 118426882 [TBL1] binds 118411611 [APC].
* 118426882 [TBL1] ubiquitinates 118424134 [CTNNB1].
* 118403165 [SIAH1] binds 118421113 [CACYBP] and 118424134 [CTNNB1].
* 118421113 [CACYBP] binds 118411438 [SKP1].
* 118413023 [FBXW1_11] ubiquitinates 118424134 [CTNNB1].
* 118413023 [FBXW1_11] binds 118411438 [SKP1].
* 118411438 [SKP1] binds 118403913 [CUL1].
* 118403913 [CUL1] binds 118419573 [RBX1].
* 118431743 [GRO] inhibits 118412533 [TCF7L2].
* 118427953 [CTNND2] inhibits 118412533 [TCF7L2].
* 118411230 [RHOA]/118425455 [RHOA]/118423227 [RHOA] acts indirectly on 118411418 [JNK].
* 118411230 [RHOA]/118425455 [RHOA]/118423227 [RHOA] dissociates from 118421655 [DAAM].
* 118411230 [RHOA]/118425455 [RHOA]/118423227 [RHOA] activates 118410101 [ROCK2].
* 118421655 [DAAM] binds 118429980 [DVL].
* 118427476 [WNT11] activates 118423238 [FZD4] group.
* 118423238 [FZD4] group binds 118431689 [ROR1] and 118427190 [RYK].
* 118405457 [INVS] binds 118429980 [DVL].
* 118415326 [WNT5] activates 118423238 [FZD4] group.
* 118423238 [FZD4] group acts indirectly on 118413239 [PLCB]/118425577 [PLCB].
* 118413239 [PLCB]/118425577 [PLCB] is linked to 118411573 [CAMK2], 118412558 [PPP3C]/118423123 [PPP3R]/118423208 [PPP3R] and 118428737 [PRKCA]/118421866 [PRKCA] via Calcium cation.

Genes
* 118415732: protein-serine O-palmitoleoyltransferase porcupine-like [K00181; EC 2.3.1.250]
* 118405857: protein Wnt-1-like [K03209]
* 118416575: protein Wnt-2b-A-like isoform X1 [K00182]
* 118405399: LOW QUALITY PROTEIN: protein Wnt-3a-like [K00312]
* 118430603: protein Wnt-4-like [K00408]
* 118415326: protein Wnt-5b-like [K00444]
* 118405738: protein Wnt-6-like isoform X1 [K00445]
* 118408461: protein Wnt-7b-like [K00572]
* 118416551: protein Wnt-7b-like isoform X1 [K00572]
* 118411526: protein Wnt-8b-like isoform X1 [K00714]
* 118405794: protein Wnt-9a-like isoform X1 [K01064]
* 118405723: protein Wnt-10a-like [K01357]
* 118427476: protein Wnt-11b-like [K01384]
* 118415996: protein Wnt-16-like [K01558]
* 118403589: pectin acetylesterase 11-like isoform X1 [K19882; EC 3.1.1.98]
* 118403603: pectin acetylesterase 8-like [K19882; EC 3.1.1.98]
* 118424552: pectin acetylesterase 8-like isoform X1 [K19882; EC 3.1.1.98]
* 118429465: palmitoleoyl-protein carboxylesterase NOTUM-like isoform X1 [K19882; EC 3.1.1.98]
* 118422875: pectin acetylesterase 3-like [K19882; EC 3.1.1.98]
* 118422876: pectin acetylesterase 11-like [K19882; EC 3.1.1.98]
* 118423060: pectin acetylesterase 7-like [K19882; EC 3.1.1.98]
* 118423150: pectin acetylesterase 11-like [K19882; EC 3.1.1.98]
* 118423151: pectin acetylesterase 6-like [K19882; EC 3.1.1.98]
* 118412133: dickkopf-related protein 1-like [K02165]
* 118413466: secreted frizzled-related protein 2-like [K02176]
* 118418916: secreted frizzled-related protein 2-like isoform X1 [K02176]
* 118403366: secreted frizzled-related protein 3-like isoform X1 [K25481]
* 118410428: R-spondin-2-like isoform X1 [K23097]
* 118426693: E3 ubiquitin-protein ligase ZNRF3-like [K16273; EC 2.3.2.27]
* 118405674: frizzled-2-like [K02432]
* 118430907: uncharacterized protein LOC118430907 [K02432]
* 118423238: frizzled-4-like [K02354]
* 118406142: frizzled-8-like [K02375]
* 118422546: frizzled-9-like [K02842]
* 118403062: uncharacterized protein LOC118403062 [K03068]
* 118412841: low-density lipoprotein receptor-related protein 6-like [K03068]
* 118409884: low-density lipoprotein receptor-related protein 5-like [K03068]
* 118426980: low-density lipoprotein receptor-related protein 6-like [K03068]
* 118427150: low-density lipoprotein receptor-related protein 4-like [K03068]
* 118427485: hemicentin-2-like [K03068]
* 118424403: BMP and activin membrane-bound inhibitor homolog [K10162]
* 118417830: protein APCDD1-like [K25812]
* 118429980: segment polarity protein dishevelled homolog DVL-3-like isoform X1 [K02353]
* 118417441: GSK-3-binding protein-like [K03096]
* 118417117: casein kinase II subunit alpha isoform X1 [K03097; EC 2.7.11.1]
* 118420935: LOW QUALITY PROTEIN: casein kinase II subunit beta-like [K03115]
* 118417195: protein naked cuticle homolog 2-like isoform X1 [K03213]
* 118415612: glycogen synthase kinase-3 beta-like isoform X1 [K03083; EC 2.7.11.26]
* 118424134: catenin beta-1-like isoform X1 [K02105]
* 118429299: axin-1-like [K02157]
* 118411611: adenomatous polyposis coli protein-like isoform X1 [K02085]
* 118413323: casein kinase I isoform X1 [K08957; EC 2.7.11.1]
* 118412533: transcription factor 7-like 2 isoform X1 [K04491]
* 118413524: leucine zipper putative tumor suppressor 2 homolog [K26471]
* 118429522: protein chibby homolog 1-like [K23402]
* 118412329: LOW QUALITY PROTEIN: colorectal mutant cancer protein-like [K26734]
* 118410981: NAD-dependent protein deacetylase sirtuin-1-like [K11411; EC 2.3.1.286]
* 118431743: transducin-like enhancer protein 4 isoform X1 [K04497]
* 118427953: armadillo repeat protein deleted in velo-cardio-facial syndrome homolog [K23491]
* 118419748: CREB-binding protein-like isoform X1 [K04498; EC 2.3.1.48]
* 118415874: ruvB-like 1 [K04499; EC 5.6.2.4]
* 118412430: mothers against decapentaplegic homolog 4-like isoform X1 [K04501]
* 118411260: mothers against decapentaplegic homolog 3-like [K23605]
* 118423204: mitogen-activated protein kinase kinase kinase 7-like isoform X1 [K04427; EC 2.7.11.25]
* 118425717: serine/threonine-protein kinase NLK-like isoform X1 [K04468; EC 2.7.11.24]
* 118409317: transcriptional regulator Myc-like [K04377]
* 118431712: transcription factor AP-1-like [K04448]
* 118406671: G1/S-specific cyclin-D2-like [K10151]
* 118418980: presenilin-2-like isoform X1 [K04505; EC 3.4.23.-]
* 118431338: LOW QUALITY PROTEIN: cAMP-dependent protein kinase catalytic subunit alpha-like [K04345; EC 2.7.11.11]
* 118403165: E3 ubiquitin-protein ligase Siah1-like [K04506; EC 2.3.2.27]
* 118421113: calcyclin-binding protein-like [K04507]
* 118411438: S-phase kinase-associated protein 1 isoform X1 [K03094]
* 118426882: F-box-like/WD repeat-containing protein TBL1XR1 isoform X1 [K04508]
* 118413023: beta-TrCP-like isoform X1 [K03362]
* 118403913: cullin-1 [K03347]
* 118419573: RING-box protein 1 [K03868; EC 2.3.2.32]
* 118431689: inactive tyrosine-protein kinase transmembrane receptor ROR1-like isoform X1 [K05122; EC 2.7.10.1]
* 118427190: tyrosine-protein kinase RYK-like [K05128; EC 2.7.10.1]
* 118414043: LOW QUALITY PROTEIN: vang-like protein 2 [K04510]
* 118415221: prickle-like protein 1 isoform X1 [K04511]
* 118405457: inversin-like [K19626]
* 118421655: disheveled-associated activator of morphogenesis 2-like isoform X1 [K04512]
* 118411230: rho-related GTP-binding protein RhoA-C [K04513]
* 118425455: ras-like GTP-binding protein Rho1 [K04513]
* 118423227: ras-like GTP-binding protein RHO [K04513]
* 118410101: rho-associated protein kinase 1-like isoform X1 [K17388; EC 2.7.11.39]
* 118403242: ras-related protein ced-10-like [K04392]
* 118423843: ras-related C3 botulinum toxin substrate 1-like [K04392]
* 118416533: ras-related C3 botulinum toxin substrate 1-like [K04392]
* 118416536: ras-related C3 botulinum toxin substrate 1-like [K04392]
* 118428683: ras-related C3 botulinum toxin substrate 1 [K04392]
* 118411418: mitogen-activated protein kinase 8-like isoform X1 [K04440; EC 2.7.11.24]
* 118413239: 1-phosphatidylinositol 4,5-bisphosphate phosphodiesterase beta-4-like isoform X1 [K05858; EC 3.1.4.11]
* 118425577: 1-phosphatidylinositol 4,5-bisphosphate phosphodiesterase beta-1-like [K05858; EC 3.1.4.11]
* 118411573: calcium/calmodulin-dependent protein kinase type II delta chain-like isoform X1 [K04515; EC 2.7.11.17]
* 118412558: serine/threonine-protein phosphatase 2B catalytic subunit alpha isoform-like [K04348; EC 3.1.3.16]
* 118423123: calcineurin subunit B-like [K06268]
* 118423208: calcineurin subunit B type 1 isoform X1 [K06268]
* 118428737: protein kinase C alpha type-like isoform X1 [K02677; EC 2.7.11.13]
* 118421866: regulator of G-protein signaling 3-like [K02677; EC 2.7.11.13]
